EMBL GEMs Halanaerobium kushneri ATCC 700103: Glycolysis / Gluconeogenesis
Organism: Halanaerobium kushneri ATCC 700103
19 reactions and 29 genes.
The model file names no subsystems; reactions are grouped by the subsystem or pathway that their identifiers have in BiGG, VMH, KEGG or MetaCyc, so a group may be only a fragment of its pathway.

reaction | equation | compartment | EC | gene rule | PMID
ENO: Enolase | D-Glycerate 2-phosphate <=> H2O + Phosphoenolpyruvate | cytosol | 4.2.1.11 | WP_076544392.1 | -
PYK: Pyruvate kinase | ADP + H+ + Phosphoenolpyruvate => ATP + Pyruvate | cytosol | 2.7.1.40 | WP_076544840.1 | -
LDH_L: L-lactate dehydrogenase | L-Lactate + Nicotinamide adenine dinucleotide <=> H+ + Nicotinamide adenine dinucleotide - reduced + Pyruvate | cytosol | 1.1.1.27 | WP_076543458.1 | -
GCCc: Glycine-cleavage complex | Nicotinamide adenine dinucleotide + Dihydrolipolprotein => H+ + Nicotinamide adenine dinucleotide - reduced + Lipoylprotein | cytosol | 1.8.1.4 | WP_076544315.1 or (WP_076544315.1 and WP_076546006.1 and WP_076546007.1 and WP_076546008.1) | -
HEX1: Hexokinase (D-glucose:ATP) | ATP + D-Glucose => ADP + D-Glucose 6-phosphate + H+ | cytosol | 2.7.1.2 | WP_076544404.1 or WP_076545670.1 | -
PGI: Glucose-6-phosphate isomerase | D-Glucose 6-phosphate <=> D-Fructose 6-phosphate | cytosol | 5.3.1.9 | WP_076546055.1 | -
F6PA: Fructose 6-phosphate aldolase | D-Fructose 6-phosphate <=> Dihydroxyacetone + Glyceraldehyde 3-phosphate | cytosol | 4.1.2 | WP_076545585.1 | -
FBA: Fructose-bisphosphate aldolase | D-Fructose 1,6-bisphosphate <=> Dihydroxyacetone phosphate + Glyceraldehyde 3-phosphate | cytosol | 4.1.2.13 | WP_076543767.1 or WP_076544170.1 | -
TPI: Triose-phosphate isomerase | Dihydroxyacetone phosphate <=> Glyceraldehyde 3-phosphate | cytosol | 5.3.1.1 | WP_076544394.1 or WP_076544395.1 | -
GAPD: Glyceraldehyde-3-phosphate dehydrogenase | Glyceraldehyde 3-phosphate + Nicotinamide adenine dinucleotide + Phosphate <=> 3-Phospho-D-glyceroyl phosphate + H+ + Nicotinamide adenine dinucleotide - reduced | cytosol | 1.2.1.59 | WP_076544396.1 | -
PGK: Phosphoglycerate kinase | 3-Phospho-D-glycerate + ATP <=> 3-Phospho-D-glyceroyl phosphate + ADP | cytosol | 2.7.2.3 | WP_076544395.1 | -
PFK: Phosphofructokinase | ATP + D-Fructose 6-phosphate => ADP + D-Fructose 1,6-bisphosphate + H+ | cytosol | 2.7.1.11 | WP_076544839.1 or WP_076546177.1 | -
FBP: Fructose-bisphosphatase | D-Fructose 1,6-bisphosphate + H2O => D-Fructose 6-phosphate + Phosphate | cytosol | 3.1.3.11 | WP_076545197.1 | -
PGM: Phosphoglycerate mutase | D-Glycerate 2-phosphate <=> 3-Phospho-D-glycerate | cytosol | 5.4.2.12 | WP_076544393.1 or WP_076544878.1 or WP_076545274.1 | -
GLBRAN2: 1,4-alpha-glucan branching enzyme (glycogen -> bglycogen) | Glycogen => Branching glycogen | cytosol | 2.4.1.18 | WP_076544305.1 | -
GLDBRAN2: Glycogen debranching enzyme (bglycogen -> glycogen) | Branching glycogen => Glycogen | cytosol | 2.4.1.18 | - | -
GLCP: Glycogen phosphorylase | Glycogen + Phosphate => D-Glucose 1-phosphate | cytosol | - | WP_076544298.1 or WP_076544305.1 | -
GLGC: Glucose-1-phosphate adenylyltransferase | ATP + D-Glucose 1-phosphate + H+ => ADPglucose + Diphosphate | cytosol | 2.7.7.27 | WP_076544304.1 or WP_076544932.1 or WP_084566102.1 | -
GLCS1: Glycogen synthase (ADPGlc) | ADPglucose => ADP + Glycogen + H+ | cytosol | 2.4.1.21 | WP_076544306.1 or WP_076545955.1 | -